Riboflavin biosynthesis in Thermus filiformis

Class: Cofactor biosynthesis. Proteins placed by automatic annotation (unreviewed entries).

Sub-pathway: 2-hydroxy-3-oxobutyl phosphate from D-ribulose 5-phosphate
Step 1 of 1: 3,4-dihydroxy-2-butanone-4-phosphate synthase (EC 4.1.99.12); GTP cyclohydrolase II (EC 3.5.4.25). Genes: ribBA (THFILI_00835, A0A0D6XA46)
  D-ribulose 5-phosphate = (2S)-2-hydroxy-3-oxobutyl phosphate + formate + H(+) [RHEA:18457]
  GTP + 4 H2O = 2,5-diamino-6-hydroxy-4-(5-phosphoribosylamino)-pyrimidine + formate + 2 phosphate + 3 H(+) [RHEA:23704]

Sub-pathway: 5-amino-6-(D-ribitylamino)uracil from GTP
Step 2 of 4: diaminohydroxyphosphoribosylaminopyrimidine deaminase (EC 3.5.4.26); 5-amino-6-(5-phosphoribosylamino)uracil reductase (EC 1.1.1.193). Genes: THFILI_00825 (A0A0A2WPY6)
  2,5-diamino-6-hydroxy-4-(5-phosphoribosylamino)-pyrimidine + H2O + H(+) = 5-amino-6-(5-phospho-D-ribosylamino)uracil + NH4(+) [RHEA:21868]
  5-amino-6-(5-phospho-D-ribitylamino)uracil + NADP(+) = 5-amino-6-(5-phospho-D-ribosylamino)uracil + NADPH + H(+) [RHEA:17845]

Sub-pathway: riboflavin from 2-hydroxy-3-oxobutyl phosphate and 5-amino-6-(D-ribitylamino)uracil
Step 1 of 2: 6,7-dimethyl-8-ribityllumazine synthase (EC 2.5.1.78). Genes: ribH (THFILI_10755, A0A0A2WSD8)
  (2S)-2-hydroxy-3-oxobutyl phosphate + 5-amino-6-(D-ribitylamino)uracil = 6,7-dimethyl-8-(1-D-ribityl)lumazine + phosphate + 2 H2O + H(+) [RHEA:26152]
